Organism: Pseudogracilibacillus auburnensis. Proteins placed by automatic annotation (unreviewed entries).

Sub-pathway: heme A from heme O
Step 1 of 1: heme a synthase (EC 1.17.99.9). Genes: ctaA (DFR56_10212, A0A2V3W6M8)
  Fe(II)-heme o + 2 A + H2O = Fe(II)-heme a + 2 AH2 [RHEA:63388]

Pathway: heme A biosynthesis (porphyrin-containing compound metabolism) in Pseudogracilibacillus auburnensis.
